A KEGG organism pathway
Organism: Oceanobacillus kimchii (Prokaryotes > Bacteria > Bacilli > Oceanobacillus)
Projected from a reference pathway through KEGG orthologs, so not all of it need apply to this organism.
Only part of this genome's gene assignments is listed here.

## Reactions
  Penicillin => Penicilloic acid. Penicillin + H2O <=> Penicilloic acid (R06363, EC 3.5.2.6). Catalysed by beta-lactamase class A: bla (ACN6MR_14275), bla (ACN6MR_18065).

This pathway is Penicillin and cephalosporin biosynthesis - Oceanobacillus kimchii.
KEGG pathway okm00311
Class: Metabolism > Biosynthesis of other secondary metabolites
